L-serine biosynthesis in Notechis scutatus

Class: Amino-acid biosynthesis. Proteins placed by automatic annotation (unreviewed entries).

Sub-pathway: L-serine from 3-phospho-D-glycerate
Step 1 of 3: phosphoglycerate dehydrogenase (EC 1.1.1.95). Genes: PHGDH (A0A6J1V2Y2)
  (2R)-3-phosphoglycerate + NAD(+) = 3-phosphooxypyruvate + NADH + H(+) [RHEA:12641]
Step 2 of 3: phosphoserine transaminase (EC 2.6.1.52). Genes: PSAT1 (A0A6J1UIN5)
  O-phospho-L-serine + 2-oxoglutarate = 3-phosphooxypyruvate + L-glutamate [RHEA:14329]
  4-(phosphooxy)-L-threonine + 2-oxoglutarate = (R)-3-hydroxy-2-oxo-4-phosphooxybutanoate + L-glutamate [RHEA:16573]
Step 3 of 3: phosphoserine phosphatase (EC 3.1.3.3). Genes: PSPH (A0A6J1UAU5)
  O-phospho-L-serine + H2O = L-serine + phosphate [RHEA:21208]
  O-phospho-D-serine + H2O = D-serine + phosphate [RHEA:24873]
Step 3 of 3: phosphoserine phosphatase (EC 3.1.3.3). Genes: PSPH (A0A6J1UHX3)
  O-phospho-D-serine + H2O = D-serine + phosphate [RHEA:24873]
  O-phospho-L-serine + H2O = L-serine + phosphate [RHEA:21208]
